# Starch and sucrose metabolism - Cellvibrio japonicus
KEGG pathway cja00500
Organism: Cellvibrio japonicus (Prokaryotes > Bacteria > other Gammaproteobacteria > Cellvibrio)
Genes are placed on KEGG's reference pathway by orthology. The organism may not use every step.
Class: Metabolism > Carbohydrate metabolism

Glycogen biosynthesis, glucose-1P => glycogen/starch (module M00854, complete in this genome):
1) D-Glucose 1-phosphate => UDP-glucose. UTP + D-Glucose 1-phosphate <=> Diphosphate + UDP-glucose (R00289, EC 2.7.7.9). Catalysed by UTP--glucose-1-phosphate uridylyltransferase: galU (CJA_2116).
2) UDP-glucose => Amylose. Reaction R00292. No gene is listed for this step.
3) From the substrate of step 1: D-Glucose 1-phosphate => ADP-glucose. ATP + D-Glucose 1-phosphate <=> Diphosphate + ADP-glucose (R00948, EC 2.7.7.27). Catalysed by glucose-1-phosphate adenylyltransferase: glgC (CJA_1884).
4) ADP-glucose => Amylose. ADP-glucose + Amylose <=> ADP + Amylose (R02421, EC 2.4.1.21). Catalysed by starch synthase: gt5A (CJA_1886).
5) Amylose <=> Starch (R02110, EC 2.4.1.18). Catalysed by 1,4-alpha-glucan branching enzyme: gbe13A (CJA_1885).

Glycogen degradation, glycogen => glucose-6P (module M00855, complete in this genome):
1) Starch => D-Glucose 1-phosphate. Starch + Orthophosphate <=> Amylose + D-Glucose 1-phosphate (R02111, EC 2.4.1.1). Catalysed by glycogen phosphorylase: gt35A (CJA_1605); 4-alpha-glucanotransferase: mal77Q (CJA_1882); pullulanase: pul13A (CJA_2160), pul13B (CJA_3161).
2) D-Glucose 1-phosphate <=> D-Glucose 6-phosphate (R08639, EC 5.4.2.2). Catalysed by phosphoglucomutase: pgm (CJA_1887); phosphomannomutase / phosphoglucomutase: algC (CJA_3524).

Further reactions:
- D-Glucose => D-Glucose 6-phosphate. ATP + D-Glucose <=> ADP + D-Glucose 6-phosphate (R00299, EC 2.7.1.2). Catalysed by glucokinase: glk (CJA_1496).
- alpha,alpha-Trehalose => D-Glucose. alpha,alpha-Trehalose + H2O <=> 2 D-Glucose (R00010, EC 3.2.1.28). Catalysed by alpha,alpha-trehalase: tre37A (CJA_0284), tre37B (CJA_1999).
- D-Glucose 6-phosphate <=> D-Fructose 6-phosphate (R00771, EC 5.3.1.9). Catalysed by glucose-6-phosphate isomerase: pgi (CJA_1348).
- Cellulose => Cellobiose. Cellulose + H2O <=> Cellulose + Cellobiose (R02886, EC 3.2.1.91). Catalysed by cellulose 1,4-beta-cellobiosidase: cel6A (CJA_2473).
- Cellobiose => D-Glucose. Cellobiose + H2O <=> 2 D-Glucose (R00306, EC 3.2.1.21). Catalysed by beta-glucosidase: cel3A (CJA_0204), cel3C (CJA_0223), cel3D (CJA_1140), cel3B (CJA_1497).
- Cellulose => Cellodextrin. Cellulose + H2O <=> Cellulose + Cellodextrin (R11307, EC 3.2.1.4). Catalysed by endoglucanase: cel5H (CJA_0619), cel5A (CJA_1462), cel9B (CJA_1633), cel9A (CJA_2472), cel5G (CJA_2760), cel5F (CJA_2959), cel5B (CJA_2983), cel5D (CJA_3010), glu5A (CJA_3305), cel5E (CJA_3337), cel5C (CJA_3369), cel9C (CJA_3804).
- Cellodextrin => Cellobiose + D-Glucose. Cellodextrin + (n-2) H2O <=> (n-2) D-Glucose + Cellobiose (R02887, EC 3.2.1.21). Catalysed by beta-glucosidase: cel3A, cel3C, cel3D, cel3B.
- Cellodextrin <=> Cellobiose (R11308, EC 3.2.1.4, 3.2.1.91). Catalysed by endoglucanase: cel5H, cel5A, cel9B, cel9A, cel5G, cel5F, cel5B, cel5D, glu5A, cel5E, cel5C, cel9C; cellulose 1,4-beta-cellobiosidase: cel6A.
- Starch => D-Glucose. Starch + H2O <=> D-Glucose + Starch (R01790, EC 3.2.1.3). Catalysed by glucoamylase: gla15 (CJA_0731).
- Starch <=> Dextrin + Maltose (R02112, EC 3.2.1.1). Catalysed by alpha-amylase: amy13F (CJA_0398), amy13J (CJA_1302), amy13A (CJA_2618), amy13I (CJA_3126).
- Maltose => D-Glucose. Maltose + H2O <=> 2 D-Glucose (R00028, EC 3.2.1.20). Catalysed by alpha-glucosidase: glc13A (CJA_0257), glu13A (CJA_0732), adg97B (CJA_0736), agd97A (CJA_0817), amy13B (CJA_1522).
- Maltose => D-Glucose + Amylose. Amylose + n D-Glucose <=> n Maltose (R05196, EC 2.4.1.25). Catalysed by 4-alpha-glucanotransferase: mal77Q.
- Dextrin => D-Glucose. Dextrin + H2O <=> D-Glucose + Dextrin (R01791, EC 3.2.1.3). Catalysed by glucoamylase: gla15.
- Starch <=> Cyclomaltodextrin (R11260, EC 2.4.1.19). Catalysed by cyclomaltodextrin glucanotransferase: amy13C (CJA_1402), cgl13A (CJA_3249).
- Maltodextrin => Maltose. Maltodextrin + H2O <=> Maltose (R11262, EC 3.2.1.1). Catalysed by alpha-amylase: amy13F, amy13J, amy13A, amy13I.
- Sucrose => D-Glucose + D-Fructose. Sucrose + H2O <=> D-Fructose + D-Glucose (R00801, EC 3.2.1.20). Catalysed by alpha-glucosidase: glc13A, glu13A, adg97B, agd97A, amy13B.
- D-Fructose => D-Fructose 6-phosphate. ATP + D-Fructose <=> ADP + D-Fructose 6-phosphate (R00760, EC 2.7.1.4). Catalysed by fructokinase: CJA_1272.
- beta-D-Glucoside => D-Glucose. beta-D-Glucoside + H2O <=> D-Glucose + ROH (R03527, EC 3.2.1.21). Catalysed by beta-glucosidase: cel3A, cel3C, cel3D, cel3B.

Compounds on the reference map, across all species:
UDP-glucose; D-Glucose; D-Fructose 6-phosphate; Sucrose; D-Glucose 6-phosphate; D-Fructose; D-Glucose 1-phosphate; Cellobiose; Maltose; Isomaltose; Starch; Dextran; GDP-glucose; ADP-glucose; CDP-glucose; beta-D-Glucose 1-phosphate; alpha,alpha'-Trehalose 6-phosphate; Amylose; Dextrin; Cellulose; beta-D-Glucoside; 1,3-beta-D-Glucan; Cyclomaltodextrin; alpha,alpha-Trehalose; alpha-D-Glucose 1,6-bisphosphate; Levanbiose; Cellodextrin; Maltodextrin; Sucrose 6'-phosphate; Maltose 6'-phosphate; (2,1-beta-D-Fructosyl)n; 6-Phospho-beta-D-glucosyl-(1,4)-D-glucose; 3-Ketosucrose; Levan; 1-alpha-D-[(1->4)-alpha-D-Glucosyl](n-1)-alpha-D-glucopyranoside; Sucrose 6-phosphate; alpha-Maltose 1-phosphate

Modules complete in this genome:
- Glycogen degradation, glycogen => glucose-6P (M00855)
- Glycogen biosynthesis, glucose-1P => glycogen/starch (M00854)

Related pathways:
- Glycolysis / Gluconeogenesis; Amino sugar and nucleotide sugar metabolism
